Pathway: Notch signaling pathway - Alexandromys fortis (reed vole)
KEGG pathway mfot04330
Organism: Alexandromys fortis (reed vole) (Eukaryotes > Animals > Mammals > Rodents)
The steps and any description are KEGG's general ones. This genome's genes are matched to them by orthology.
Class: Environmental Information Processing > Signal transduction

The Notch signaling pathway is an evolutionarily conserved, intercellular signaling mechanism essential for proper embryonic development in all metazoan organisms in the Animal kingdom. The Notch proteins (Notch1-Notch4 in vertebrates) are single-pass receptors that are activated by the Delta (or Delta-like) and Jagged/Serrate families of membrane-bound ligands. They are transported to the plasma membrane as cleaved, but otherwise intact polypeptides. Interaction with ligand leads to two additional proteolytic cleavages that liberate the Notch intracellular domain (NICD) from the plasma membrane. The NICD translocates to the nucleus, where it forms a complex with the DNA binding protein CSL, displacing a histone deacetylase (HDAc)-co-repressor (CoR) complex from CSL. Components of an activation complex, such as MAML1 and histone acetyltransferases (HATs), are recruited to the NICD-CSL complex, leading to the transcriptional activation of Notch target genes.

## Interactions and regulation (reference wiring, genes placed by orthology)
  Rfng/Lfng/Mfng activates and inhibits Notch1/Notch3/Notch4.
  Notch1/Notch3/Notch4 activates Dtx3l group (Dtx3l, Dtx2, Dtx4, Dtx1, Dtx3, 126488735 [DTX]).
  Notch1/Notch3/Notch4 is linked to Rbpj group (Rbpj, Rbpjl, 126494425 [RBPSUH], 126506734 [RBPSUH], 126511604 [RBPSUH]) via Notch intracellular domain.
  Rbpj group induces expression of Hes1/Hes5, Ptcra, Hey2/Heyl/Hey1 and Nrarp.
  Rbpj group binds Snw1/126511735 [SNW1].
  Jag1/Jag2 activates and inhibits Notch1/Notch3/Notch4.
  Adam17 activates Notch1/Notch3/Notch4.
  Numbl/Numb inhibits Notch1/Notch3/Notch4.
  Itch inhibits Notch1/Notch3/Notch4 by ubiquitination.
  The complex of Psen1/Psen2 + 126499125 [PSENEN] + Ncstn activates Notch1/Notch3/Notch4.
  Crebbp group (Crebbp, Kat2a, Kat2b, 126492110 [EP300]) activates Rbpj group.
  Dvl1/Dvl3/Dvl2 inhibits Notch1/Notch3/Notch4.
  Spen inhibits Rbpj group.
  The complex of Hdac2/Hdac1/126513557 [HDAC1_2] + Ctbp2/Ctbp1 inhibits Rbpj group.
  Hes1 inhibits Rbpj group.
  The complex of Hdac2/Hdac1/126513557 [HDAC1_2] + Tle2 group (Tle2, Tle6, Tle7, Tle3, Tle4, 126491516 [GRO]) inhibits Rbpj group.
  The complex of Hdac2/Hdac1/126513557 [HDAC1_2] + Cirsr + Ncor2 inhibits Rbpj group.
  Nrarp inhibits Rbpj group.
  Atxn1l inhibits Rbpj group.

## Genes
  Dvl1 (126493180): segment polarity protein dishevelled homolog DVL-1 isoform X1 [K02353]
  Dvl3 (126504214): segment polarity protein dishevelled homolog DVL-3 isoform X1 [K02353]
  Dvl2 (126513896): segment polarity protein dishevelled homolog DVL-2 isoform X1 [K02353]
  Notch1 (126509274): Notch 1 [K02599]
  Ctbp2 (126498923): C-terminal-binding protein 2 isoform X1 [K04496; EC 1.1.1.428]
  Ctbp1 (126500956): C-terminal-binding protein 1 isoform X1 [K04496; EC 1.1.1.428]
  Tle2 (126489281): transducin-like enhancer protein 2 isoform X1 [K04497]
  Tle6 (126489363): transducin-like enhancer protein 6 [K04497]
  126491516: transducin-like enhancer protein 1 isoform X1 [K04497]
  Tle7 (126502505): LOW QUALITY PROTEIN: transducin-like enhancer protein 7 [K04497]
  Tle3 (126507481): transducin-like enhancer protein 3 isoform X1 [K04497]
  Tle4 (126511479): transducin-like enhancer protein 4 isoform X1 [K04497]
  126492110: histone acetyltransferase p300 [K04498; EC 2.3.1.48]
  Crebbp (126492263): CREB-binding protein isoform X1 [K04498; EC 2.3.1.48]
  Psen1 (126515147): presenilin-1 [K04505; EC 3.4.23.-]
  Psen2 (126502217): presenilin 2 [K04522; EC 3.4.23.-]
  Itch (126506974): E3 ubiquitin-protein ligase Itchy homolog [K05632; EC 2.3.2.26]
  Rfng (126500390): beta-1,3-N-acetylglucosaminyltransferase radical fringe isoform X1 [K05948; EC 2.4.1.222]
  Lfng (126514322): beta-1,3-N-acetylglucosaminyltransferase lunatic fringe isoform X1 [K05948; EC 2.4.1.222]
  Mfng (126515816): beta-1,3-N-acetylglucosaminyltransferase manic fringe [K05948; EC 2.4.1.222]
  Jag1 (126494518): jagged-1 [K06052]
  126494425: recombining binding protein suppressor of hairless-like [K06053]
  Rbpj (126506542): recombining binding protein suppressor of hairless isoform X1 [K06053]
  126506734: recombining binding protein suppressor of hairless-like [K06053]
  Rbpjl (126507023): recombining binding protein suppressor of hairless-like protein [K06053]
  126511604: LOW QUALITY PROTEIN: recombining binding protein suppressor of hairless-like [K06053]
  Hes1 (126512263): transcription factor HES-1 [K06054]
  Hes5 (126508267): transcription factor HES-5 [K06055]
  Ptcra (126488898): pre T-cell antigen receptor alpha [K06056]
  Numbl (126492550): numb-like protein isoform X1 [K06057]
  Numb (126515145): protein numb homolog isoform X1 [K06057]
  Dtx3l (126488709): E3 ubiquitin-protein ligase DTX3L [K06058; EC 2.3.2.27]
  126488735: E3 ubiquitin-protein ligase DTX3L-like [K06058; EC 2.3.2.27]
  Dtx2 (126491921): probable E3 ubiquitin-protein ligase DTX2 isoform X1 [K06058; EC 2.3.2.27]
  Dtx4 (126498272): E3 ubiquitin-protein ligase DTX4 isoform X1 [K06058; EC 2.3.2.27]
  Dtx1 (126511656): E3 ubiquitin-protein ligase DTX1 isoform X1 [K06058; EC 2.3.2.27]
  Dtx3 (126514732): probable E3 ubiquitin-protein ligase DTX3 isoform X1 [K06058; EC 2.3.2.27]
  Adam17 (126501305): disintegrin and metalloproteinase domain-containing protein 17 isoform X1 [K06059; EC 3.4.24.86]
  Kat2a (126510302): histone acetyltransferase KAT2A isoform X1 [K06062; EC 2.3.1.48]
  Kat2b (126515447): histone acetyltransferase KAT2B isoform X1 [K06062; EC 2.3.1.48]
  Snw1 (126507701): SNW domain-containing protein 1 [K06063]
  126511735: SNW domain-containing protein 1-like [K06063]
  Ncor2 (126504180): nuclear receptor co-repressor 2 [K06065]
  Cirsr (126488224): corepressor interacting with RBPJ 1 [K06066]
  Hdac2 (126499016): histone deacetylase 2 [K06067; EC 3.5.1.98]
  Hdac1 (126507378): histone deacetylase 1 isoform X1 [K06067; EC 3.5.1.98]
  126513557: histone deacetylase 1-like [K06067; EC 3.5.1.98]
  126499125: LOW QUALITY PROTEIN: gamma-secretase subunit PEN-2-like [K06170]
  Ncstn (126502030): nicastrin [K06171]
  Hey2 (126499138): hairy/enhancer-of-split related with YRPW motif protein 2 [K09091]
  Heyl (126513180): hairy/enhancer-of-split related with YRPW motif-like protein isoform X1 [K09091]
  Hey1 (126513360): hairy/enhancer-of-split related with YRPW motif protein 1 [K09091]
  Notch3 (126504072): Notch 3 [K20995]
  Notch4 (126495198): Notch 4 [K20996]
  Jag2 (126494556): jagged-2 [K21635]
  Atxn1l (126502486): ataxin-1-like [K23616]
  Spen (126507498): Msx2-interacting protein [K25100]
  Nrarp (126509354): Notch-regulated ankyrin repeat-containing protein [K26480]
